A KEGG organism pathway
Organism: Pedobacter roseus (Prokaryotes > Bacteria > Bacteroidota > Pedobacter)
Projected from a reference pathway through KEGG orthologs, so not all of it need apply to this organism.

[Reaction sequence 1 (genes listed for only part of it)]
Step 1: D-Glucose 1-phosphate => UDP-glucose. Reaction R00289. No gene is listed for this step.
Step 2: UDP-glucose => Amylose. Reaction R00292. No gene is listed for this step.
Step 3: From the substrate of step 1: D-Glucose 1-phosphate => ADP-glucose. ATP + D-Glucose 1-phosphate <=> Diphosphate + ADP-glucose (R00948, EC 2.7.7.27). Catalysed by glucose-1-phosphate adenylyltransferase: H9L23_05075.
Step 4: ADP-glucose => Amylose. ADP-glucose + Amylose <=> ADP + Amylose (R02421, EC 2.4.1.21). Catalysed by starch synthase: H9L23_23685, H9L23_05070.
Step 5: Amylose <=> Starch (R02110, EC 2.4.1.18). Catalysed by 1,4-alpha-glucan branching enzyme: glgB (H9L23_03045).

[Further reactions]
- 1-alpha-D-[(1->4)-alpha-D-Glucosyl](n-1)-alpha-D-glucopyranoside => alpha,alpha-Trehalose. 1-alpha-D-[(1->4)-alpha-D-Glucosyl](n-1)-alpha-D-glucopyranoside + H2O <=> alpha,alpha-Trehalose + Maltodextrin (R11256, EC 3.2.1.141). Catalysed by maltooligosyltrehalose trehalohydrolase: treZ (H9L23_08460).
- D-Glucose 1-phosphate <=> D-Glucose 6-phosphate (R08639, EC 5.4.2.2). Catalysed by phosphoglucomutase: H9L23_09025.
- D-Glucose 1-phosphate => CDP-glucose. CTP + D-Glucose 1-phosphate <=> Diphosphate + CDP-glucose (R00956, EC 2.7.7.33). Catalysed by glucose-1-phosphate cytidylyltransferase: rfbF (H9L23_20490).
- D-Glucose => D-Glucose 6-phosphate. ATP + D-Glucose <=> ADP + D-Glucose 6-phosphate (R00299, EC 2.7.1.2). Catalysed by glucokinase: H9L23_14655.
- beta-D-Glucose 1-phosphate <=> D-Glucose 6-phosphate (R11310, EC 5.4.2.6). Catalysed by beta-phosphoglucomutase: pgmB (H9L23_25635).
- D-Glucose 6-phosphate <=> D-Fructose 6-phosphate (R00771, EC 5.3.1.9). Catalysed by glucose-6-phosphate isomerase: pgi (H9L23_19235).
- UDP-glucose + D-Glucose 6-phosphate => alpha,alpha'-Trehalose 6-phosphate. UDP-glucose + alpha-D-Glucose 6-phosphate <=> UDP + alpha,alpha'-Trehalose 6-phosphate (R02737, EC 2.4.1.15). Catalysed by trehalose 6-phosphate synthase/phosphatase: H9L23_05085.
- alpha,alpha'-Trehalose 6-phosphate => alpha,alpha-Trehalose. alpha,alpha'-Trehalose 6-phosphate + H2O <=> alpha,alpha-Trehalose + Orthophosphate (R02778, EC 3.1.3.12). Catalysed by trehalose 6-phosphate synthase/phosphatase: H9L23_05085.
- Cellobiose => D-Glucose. Cellobiose + H2O <=> 2 D-Glucose (R00306, EC 3.2.1.21). Catalysed by beta-glucosidase: H9L23_12315, H9L23_16460, bglX (H9L23_16590), H9L23_16885, H9L23_06580; beta-glucosidase: H9L23_17725.
- Cellulose => Cellodextrin. Cellulose + H2O <=> Cellulose + Cellodextrin (R11307, EC 3.2.1.4). Catalysed by endoglucanase: H9L23_18590.
- Cellodextrin => Cellobiose + D-Glucose. Cellodextrin + (n-2) H2O <=> (n-2) D-Glucose + Cellobiose (R02887, EC 3.2.1.21). Catalysed by beta-glucosidase: H9L23_12315, H9L23_16460, bglX, H9L23_16885, H9L23_06580; beta-glucosidase: H9L23_17725.
- Cellodextrin <=> Cellobiose (R11308, EC 3.2.1.4). Catalysed by endoglucanase: H9L23_18590.
- Starch => D-Glucose. Starch + H2O <=> D-Glucose + Starch (R01790, EC 3.2.1.3). Catalysed by glucan 1,4-alpha-glucosidase: H9L23_16980.
- Starch <=> Dextrin + Maltose (R02112, EC 3.2.1.1). Catalysed by alpha-amylase: H9L23_15025, H9L23_10035.
- Maltose => D-Glucose. Maltose + H2O <=> 2 D-Glucose (R00028, EC 3.2.1.20). Catalysed by alpha-glucosidase: H9L23_15405, H9L23_03040, H9L23_11530.
- Maltose => D-Glucose + beta-D-Glucose 1-phosphate. Maltose + Orthophosphate <=> D-Glucose + beta-D-Glucose 1-phosphate (R01555, EC 2.4.1.8). Catalysed by maltose phosphorylase: H9L23_25640.
- Dextrin => D-Glucose. Dextrin + H2O <=> D-Glucose + Dextrin (R01791, EC 3.2.1.3). Catalysed by glucan 1,4-alpha-glucosidase: H9L23_16980.
- Maltodextrin => Maltose. Maltodextrin + H2O <=> Maltose (R11262, EC 3.2.1.1). Catalysed by alpha-amylase: H9L23_15025, H9L23_10035.
- Sucrose => D-Glucose + D-Fructose. Sucrose + H2O <=> D-Fructose + D-Glucose (R00801, EC 3.2.1.20). Catalysed by alpha-glucosidase: H9L23_15405, H9L23_03040, H9L23_11530.
- D-Fructose => D-Fructose 6-phosphate. ATP + D-Fructose <=> ADP + D-Fructose 6-phosphate (R00760, EC 2.7.1.4). Catalysed by fructokinase: H9L23_19460, H9L23_02085.
- beta-D-Glucoside => D-Glucose. beta-D-Glucoside + H2O <=> D-Glucose + ROH (R03527, EC 3.2.1.21). Catalysed by beta-glucosidase: H9L23_12315, H9L23_16460, bglX, H9L23_16885, H9L23_06580; beta-glucosidase: H9L23_17725.

Name of this pathway: Starch and sucrose metabolism - Pedobacter roseus
KEGG pathway proe00500
Class: Metabolism > Carbohydrate metabolism

[Modules complete in this genome]
- Glycogen biosynthesis, glucose-1P => glycogen/starch (M00854)
